Purine metabolism - Litchfieldia suaedae
KEGG pathway csua00230
Organism: Litchfieldia suaedae (Prokaryotes > Bacteria > Bacilli > Litchfieldia)
Derived from the reference map by orthology, which does not show that the pathway is active here.
Class: Metabolism > Nucleotide metabolism

[De novo purine biosynthesis, PRPP + glutamine => IMP (module M00048, complete in this genome)]
1) 5-Phospho-alpha-D-ribose 1-diphosphate + L-Glutamine => 5-Phosphoribosylamine. 5-Phosphoribosylamine + Diphosphate + L-Glutamate <=> L-Glutamine + 5-Phospho-alpha-D-ribose 1-diphosphate + H2O (R01072, EC 2.4.2.14). Catalysed by amidophosphoribosyltransferase: IM538_01500.
2) 5-Phosphoribosylamine => 5'-Phosphoribosylglycinamide. ATP + 5-Phosphoribosylamine + Glycine <=> ADP + Orthophosphate + 5'-Phosphoribosylglycinamide (R04144, EC 6.3.4.13). Catalysed by phosphoribosylamine---glycine ligase: purD (IM538_01520).
3) 5'-Phosphoribosylglycinamide => 5'-Phosphoribosyl-N-formylglycinamide. 10-Formyltetrahydrofolate + 5'-Phosphoribosylglycinamide <=> Tetrahydrofolate + 5'-Phosphoribosyl-N-formylglycinamide (R04325, EC 2.1.2.2). Catalysed by phosphoribosylglycinamide formyltransferase 1: purN (IM538_01510).
4) 5'-Phosphoribosyl-N-formylglycinamide => 2-(Formamido)-N1-(5'-phosphoribosyl)acetamidine. ATP + 5'-Phosphoribosyl-N-formylglycinamide + L-Glutamine + H2O <=> ADP + Orthophosphate + 2-(Formamido)-N1-(5'-phosphoribosyl)acetamidine + L-Glutamate (R04463, EC 6.3.5.3). Catalysed by phosphoribosylformylglycinamidine synthase subunit PurS: purS (IM538_01485); phosphoribosylformylglycinamidine synthase subunit PurQ / glutaminase: purQ (IM538_01490); phosphoribosylformylglycinamidine synthase subunit PurL: purL (IM538_01495).
5) 2-(Formamido)-N1-(5'-phosphoribosyl)acetamidine => Aminoimidazole ribotide. ATP + 2-(Formamido)-N1-(5'-phosphoribosyl)acetamidine <=> ADP + Orthophosphate + Aminoimidazole ribotide (R04208, EC 6.3.3.1). Catalysed by phosphoribosylformylglycinamidine cyclo-ligase: IM538_01505.
6) Aminoimidazole ribotide => 5-Carboxyamino-1-(5-phospho-D-ribosyl)imidazole. ATP + Aminoimidazole ribotide + HCO3- <=> ADP + Orthophosphate + 5-Carboxyamino-1-(5-phospho-D-ribosyl)imidazole (R07404, EC 6.3.4.18). Catalysed by 5-(carboxyamino)imidazole ribonucleotide synthase: purK (IM538_01470).
7) 5-Carboxyamino-1-(5-phospho-D-ribosyl)imidazole <=> 1-(5-Phospho-D-ribosyl)-5-amino-4-imidazolecarboxylate (R07405, EC 5.4.99.18). Catalysed by 5-(carboxyamino)imidazole ribonucleotide mutase: purE (IM538_01465).
8) 1-(5-Phospho-D-ribosyl)-5-amino-4-imidazolecarboxylate <=> 1-(5'-Phosphoribosyl)-5-amino-4-(N-succinocarboxamide)-imidazole. ATP + 1-(5-Phospho-D-ribosyl)-5-amino-4-imidazolecarboxylate + L-Aspartate <=> ADP + Orthophosphate + 1-(5'-Phosphoribosyl)-5-amino-4-(N-succinocarboxamide)-imidazole (R04591, EC 6.3.2.6). Catalysed by phosphoribosylaminoimidazole-succinocarboxamide synthase: IM538_01480.
9) 1-(5'-Phosphoribosyl)-5-amino-4-(N-succinocarboxamide)-imidazole <=> 1-(5'-Phosphoribosyl)-5-amino-4-imidazolecarboxamide. 1-(5'-Phosphoribosyl)-5-amino-4-(N-succinocarboxamide)-imidazole <=> Fumarate + 1-(5'-Phosphoribosyl)-5-amino-4-imidazolecarboxamide (R04559, EC 4.3.2.2). Catalysed by adenylosuccinate lyase: purB (IM538_01475).
10) 1-(5'-Phosphoribosyl)-5-amino-4-imidazolecarboxamide => 1-(5'-Phosphoribosyl)-5-formamido-4-imidazolecarboxamide. 10-Formyltetrahydrofolate + 1-(5'-Phosphoribosyl)-5-amino-4-imidazolecarboxamide <=> Tetrahydrofolate + 1-(5'-Phosphoribosyl)-5-formamido-4-imidazolecarboxamide (R04560, EC 2.1.2.3). Catalysed by phosphoribosylaminoimidazolecarboxamide formyltransferase / IMP cyclohydrolase: purH (IM538_01515).
11) 1-(5'-Phosphoribosyl)-5-formamido-4-imidazolecarboxamide <=> IMP. IMP + H2O <=> 1-(5'-Phosphoribosyl)-5-formamido-4-imidazolecarboxamide (R01127, EC 3.5.4.10). Catalysed by phosphoribosylaminoimidazolecarboxamide formyltransferase / IMP cyclohydrolase: purH.

[Guanine ribonucleotide biosynthesis, IMP => GDP,GTP (module M00050, complete in this genome)]
1) IMP => Xanthosine 5'-phosphate. IMP + NAD+ + H2O <=> Xanthosine 5'-phosphate + NADH + H+ (R01130, EC 1.1.1.205). Catalysed by IMP dehydrogenase: guaB (IM538_00080).
2) Xanthosine 5'-phosphate => GMP. ATP + Xanthosine 5'-phosphate + Ammonia <=> AMP + Diphosphate + GMP (R01230, EC 6.3.5.2). Catalysed by GMP synthase (glutamine-hydrolysing): guaA (IM538_01420). Alternatively: ATP + Xanthosine 5'-phosphate + L-Glutamine + H2O <=> AMP + Diphosphate + GMP + L-Glutamate (R01231, EC 6.3.5.2). Catalysed by GMP synthase (glutamine-hydrolysing): guaA.
3) GMP <=> GDP. ATP + GMP <=> ADP + GDP (R00332, EC 2.7.4.8). Catalysed by guanylate kinase: gmk (IM538_10560), IM538_11740.
4) GDP <=> GTP. ATP + GDP <=> ADP + GTP (R00330, EC 2.7.4.6). Catalysed by nucleoside-diphosphate kinase: ndk (IM538_15765).

[Adenine ribonucleotide biosynthesis, IMP => ADP,ATP (module M00049, complete in this genome)]
1) IMP => N6-(1,2-Dicarboxyethyl)-AMP. GTP + IMP + L-Aspartate <=> GDP + Orthophosphate + N6-(1,2-Dicarboxyethyl)-AMP (R01135, EC 6.3.4.4). Catalysed by adenylosuccinate synthase: IM538_23310.
2) N6-(1,2-Dicarboxyethyl)-AMP => AMP. N6-(1,2-Dicarboxyethyl)-AMP <=> Fumarate + AMP (R01083, EC 4.3.2.2). Catalysed by adenylosuccinate lyase: purB.
3) AMP <=> ADP. ATP + AMP <=> 2 ADP (R00127, EC 2.7.4.3). Catalysed by adenylate kinase: IM538_00835.
4) ADP <=> ATP. ATP + NDP <=> ADP + Nucleoside triphosphate (R00331, EC 2.7.4.6). Catalysed by nucleoside-diphosphate kinase: ndk.

[Deoxyribonucleotide biosynthesis, ADP/GDP/CDP/UDP => dATP/dGTP/dCTP/dUTP (module M00053, complete in this genome)]
1) ADP => dADP. dADP + Thioredoxin disulfide + H2O <=> Thioredoxin + ADP (R02017, EC 1.17.4.1). Catalysed by ribonucleoside-diphosphate reductase alpha chain: IM538_06975, IM538_16665; ribonucleoside-diphosphate reductase beta chain: IM538_06980.
2) dADP <=> dATP. ATP + dADP <=> ADP + dATP (R01137, EC 2.7.4.6). Catalysed by nucleoside-diphosphate kinase: ndk.
3) New starting compound: GDP => dGDP. dGDP + Thioredoxin disulfide + H2O <=> GDP + Thioredoxin (R02019, EC 1.17.4.1). Catalysed by ribonucleoside-diphosphate reductase alpha chain: IM538_06975, IM538_16665; ribonucleoside-diphosphate reductase beta chain: IM538_06980.
4) dGDP <=> dGTP. ATP + dGDP <=> ADP + dGTP (R01857, EC 2.7.4.6). Catalysed by nucleoside-diphosphate kinase: ndk.
5) New starting compound: CDP => dCDP. dCDP + Thioredoxin disulfide + H2O <=> Thioredoxin + CDP (R02024, EC 1.17.4.1). Catalysed by ribonucleoside-diphosphate reductase alpha chain: IM538_06975, IM538_16665; ribonucleoside-diphosphate reductase beta chain: IM538_06980.
6) dCDP => dCTP. ATP + dCDP <=> ADP + dCTP (R02326, EC 2.7.4.6). Catalysed by nucleoside-diphosphate kinase: ndk.
7) New starting compound: UDP => dUDP. dUDP + Thioredoxin disulfide + H2O <=> Thioredoxin + UDP (R02018, EC 1.17.4.1). Catalysed by ribonucleoside-diphosphate reductase alpha chain: IM538_06975, IM538_16665; ribonucleoside-diphosphate reductase beta chain: IM538_06980.
8) dUDP => dUTP. ATP + dUDP <=> ADP + dUTP (R02331, EC 2.7.4.6). Catalysed by nucleoside-diphosphate kinase: ndk.

[Further reactions]
- Adenosine => Inosine. Adenosine + H2O <=> Inosine + Ammonia (R01560, EC 3.5.4.4). Catalysed by purine-nucleoside/S-methyl-5'-thioadenosine phosphorylase / adenosine deaminase: pgeF (IM538_10440).
- Inosine <=> Hypoxanthine. Inosine + Orthophosphate <=> Hypoxanthine + alpha-D-Ribose 1-phosphate (R01863, EC 2.4.2.1). Catalysed by purine-nucleoside phosphorylase: IM538_16170; purine-nucleoside phosphorylase: deoD (IM538_14540); purine-nucleoside/S-methyl-5'-thioadenosine phosphorylase / adenosine deaminase: pgeF.
- Guanosine <=> Guanine. Guanosine + Orthophosphate <=> Guanine + alpha-D-Ribose 1-phosphate (R02147, EC 2.4.2.1). Catalysed by purine-nucleoside phosphorylase: IM538_16170; purine-nucleoside phosphorylase: deoD; purine-nucleoside/S-methyl-5'-thioadenosine phosphorylase / adenosine deaminase: pgeF.
- D-Ribose 5-phosphate => 5-Phospho-alpha-D-ribose 1-diphosphate. ATP + D-Ribose 5-phosphate <=> AMP + 5-Phospho-alpha-D-ribose 1-diphosphate (R01049, EC 2.7.6.1). Catalysed by ribose-phosphate pyrophosphokinase: IM538_00320.
- 1-(5'-Phosphoribosyl)-5-amino-4-imidazolecarboxamide <=> 5-Amino-4-imidazolecarboxyamide. 1-(5'-Phosphoribosyl)-5-amino-4-imidazolecarboxamide + Diphosphate <=> 5-Amino-4-imidazolecarboxyamide + 5-Phospho-alpha-D-ribose 1-diphosphate (R04378, EC 2.4.2.7). Catalysed by adenine phosphoribosyltransferase: IM538_17860.
- Adenine => Hypoxanthine. Adenine + H2O <=> Hypoxanthine + Ammonia (R01244, EC 3.5.4.2). Catalysed by adenine deaminase: IM538_01530.
- Hypoxanthine => IMP. IMP + Diphosphate <=> Hypoxanthine + 5-Phospho-alpha-D-ribose 1-diphosphate (R01132, EC 2.4.2.8). Catalysed by hypoxanthine phosphoribosyltransferase: hpt (IM538_00415).
- Adenine <=> Deoxyadenosine. Deoxyadenosine + Orthophosphate <=> Adenine + 2-Deoxy-D-ribose 1-phosphate (R02557, EC 2.4.2.1). Catalysed by purine-nucleoside phosphorylase: IM538_16170; purine-nucleoside phosphorylase: deoD.
- Deoxyadenosine => dAMP. ATP + Deoxyadenosine <=> ADP + dAMP (R02089, EC 2.7.1.76). Catalysed by deoxyadenosine/deoxycytidine kinase: IM538_00110.
- dAMP <=> dADP. ATP + dAMP <=> ADP + dADP (R01547, EC 2.7.4.3). Catalysed by adenylate kinase: IM538_00835.
- dAMP <=> Deoxyadenosine. dAMP + H2O <=> Deoxyadenosine + Orthophosphate (R02088, EC 3.1.3.89). Catalysed by 5'-deoxynucleotidase: yfbR (IM538_12065).
- Deoxyinosine <=> Hypoxanthine. Deoxyinosine + Orthophosphate <=> Hypoxanthine + 2-Deoxy-D-ribose 1-phosphate (R02748, EC 2.4.2.1). Catalysed by purine-nucleoside phosphorylase: IM538_16170; purine-nucleoside phosphorylase: deoD.
- AMP <=> Adenine. AMP + Diphosphate <=> Adenine + 5-Phospho-alpha-D-ribose 1-diphosphate (R00190, EC 2.4.2.7). Catalysed by adenine phosphoribosyltransferase: IM538_17860.
- Inosine => Hypoxanthine. Inosine + H2O <=> Hypoxanthine + D-Ribose (R01770, EC 3.2.2.1). Catalysed by purine nucleosidase: IM538_06475.
- Adenosine => Adenine. Adenosine + H2O <=> Adenine + D-Ribose (R01245, EC 3.2.2.1). Catalysed by purine nucleosidase: IM538_06475.
- Adenosine <=> Adenine. Adenosine + Orthophosphate <=> Adenine + alpha-D-Ribose 1-phosphate (R01561, EC 2.4.2.1). Catalysed by purine-nucleoside phosphorylase: IM538_16170; purine-nucleoside phosphorylase: deoD; purine-nucleoside/S-methyl-5'-thioadenosine phosphorylase / adenosine deaminase: pgeF.
- Xanthine => Xanthosine 5'-phosphate. Xanthosine 5'-phosphate + Diphosphate <=> Xanthine + 5-Phospho-alpha-D-ribose 1-diphosphate (R02142, EC 2.4.2.22, 2.4.2.8). Catalysed by hypoxanthine phosphoribosyltransferase: hpt; xanthine phosphoribosyltransferase: IM538_02430.
- Xanthosine => Xanthine. Xanthosine + H2O <=> Xanthine + D-Ribose (R02143, EC 3.2.2.1). Catalysed by purine nucleosidase: IM538_06475.
- Xanthosine <=> Xanthine. Xanthosine + Orthophosphate <=> Xanthine + alpha-D-Ribose 1-phosphate (R02297, EC 2.4.2.1). Catalysed by purine-nucleoside phosphorylase: IM538_16170; purine-nucleoside phosphorylase: deoD.
- Allantoate => (S)-Ureidoglycine. Allantoate + H2O <=> (S)-Ureidoglycine + Ammonia + CO2 (R02423, EC 3.5.3.9). Catalysed by allantoate deiminase: IM538_07335.
- GMP => IMP. IMP + Ammonia + NADP+ <=> GMP + NADPH + H+ (R01134, EC 1.7.1.7). Catalysed by GMP reductase: guaC (IM538_11570).
- Guanosine => Guanine. Guanosine + H2O <=> Guanine + D-Ribose (R01677, EC 3.2.2.1). Catalysed by purine nucleosidase: IM538_06475.
- Guanine => GMP. GMP + Diphosphate <=> Guanine + 5-Phospho-alpha-D-ribose 1-diphosphate (R01229, EC 2.4.2.22, 2.4.2.8). Catalysed by hypoxanthine phosphoribosyltransferase: hpt; xanthine phosphoribosyltransferase: IM538_02430.
- dGTP => dGMP. dGTP + H2O <=> dGMP + Diphosphate (R01855, EC 3.6.1.-). Catalysed by XTP/dITP diphosphohydrolase: IM538_18255.
- dGMP <=> Deoxyguanosine. dGMP + H2O <=> Deoxyguanosine + Orthophosphate (R01968, EC 3.1.3.89). Catalysed by 5'-deoxynucleotidase: yfbR.
- Deoxyguanosine <=> dGMP. ATP + Deoxyguanosine <=> ADP + dGMP (R01967, EC 2.7.1.113). Catalysed by deoxyguanosine kinase: IM538_00115.
- dGMP <=> dGDP. ATP + dGMP <=> ADP + dGDP (R02090, EC 2.7.4.8). Catalysed by guanylate kinase: gmk, IM538_11740.
- N6-Succino-2-amino-2'-deoxyadenylate => dZMP. N6-Succino-2-amino-2'-deoxyadenylate <=> dZMP + Fumarate (R12851, EC 4.3.2.2). Catalysed by adenylosuccinate lyase: purB.
- dZMP => dZDP. dZMP + ATP <=> dZDP + ADP (R12852, EC 2.7.4.8). Catalysed by guanylate kinase: gmk, IM538_11740.
- dZDP => dZTP. dZDP + ATP <=> dZTP + ADP (R12853, EC 2.7.4.6). Catalysed by nucleoside-diphosphate kinase: ndk.
- Deoxyguanosine <=> Guanine. Deoxyguanosine + Orthophosphate <=> Guanine + 2-Deoxy-D-ribose 1-phosphate (R01969, EC 2.4.2.1). Catalysed by purine-nucleoside phosphorylase: IM538_16170; purine-nucleoside phosphorylase: deoD.
- GTP => Guanosine 3'-diphosphate 5'-triphosphate. ATP + GTP <=> AMP + Guanosine 3'-diphosphate 5'-triphosphate (R00429, EC 2.7.6.5). Catalysed by GTP diphosphokinase / guanosine-3',5'-bis(diphosphate) 3'-diphosphatase: IM538_17855; GTP pyrophosphokinase: IM538_05520.
- Guanosine 3',5'-bis(diphosphate) <=> GDP. Guanosine 3',5'-bis(diphosphate) + H2O <=> GDP + Diphosphate (R00336, EC 3.1.7.2). Catalysed by GTP diphosphokinase / guanosine-3',5'-bis(diphosphate) 3'-diphosphatase: IM538_17855.
- ITP => IDP. ITP + H2O <=> IDP + Orthophosphate (R00719, EC 3.6.1.73). Catalysed by inosine/xanthosine triphosphatase: IM538_19010.
- IDP <=> ITP. ATP + IDP <=> ADP + ITP (R00722, EC 2.7.4.6). Catalysed by nucleoside-diphosphate kinase: ndk.
- ITP => IMP. ITP + H2O <=> IMP + Diphosphate (R00720, EC 3.6.1.66). Catalysed by XTP/dITP diphosphohydrolase: IM538_18255.
- ADP-ribose => D-Ribose 5-phosphate. ADP-ribose + H2O <=> AMP + D-Ribose 5-phosphate (R01054, EC 3.6.1.13, 3.6.1.-). Catalysed by ADP-ribose diphosphatase: IM538_16210.
- alpha-D-Ribose 1-phosphate <=> D-Ribose 5-phosphate (R01057, EC 5.4.2.2, 5.4.2.7). Catalysed by phosphoglucomutase: IM538_03780; phosphopentomutase: deoB (IM538_16175).
- XTP => Xanthosine 5'-phosphate. XTP + H2O <=> Xanthosine 5'-phosphate + Diphosphate (R02720, EC 3.6.1.66). Catalysed by XTP/dITP diphosphohydrolase: IM538_18255.
- dIDP <=> dITP. ATP + dIDP <=> ADP + dITP (R03530, EC 2.7.4.6). Catalysed by nucleoside-diphosphate kinase: ndk.
- dITP => 2'-Deoxyinosine 5'-phosphate. dITP + H2O <=> 2'-Deoxyinosine 5'-phosphate + Diphosphate (R03531, EC 3.6.1.66). Catalysed by XTP/dITP diphosphohydrolase: IM538_18255.
- 2',3'-Cyclic AMP => 3'-AMP. 2',3'-Cyclic AMP + H2O <=> 3'-AMP (R03537, EC 3.1.4.16). Catalysed by 2',3'-cyclic-nucleotide 2'-phosphodiesterase / 3'-nucleotidase: IM538_06225; 2',3'-cyclic-nucleotide 2'-phosphodiesterase: IM538_11210.
- 3'-AMP => Adenosine. 3'-AMP + H2O <=> Adenosine + Orthophosphate (R01562, EC 3.1.3.6). Catalysed by 2',3'-cyclic-nucleotide 2'-phosphodiesterase / 3'-nucleotidase: IM538_06225.
- 2',3'-Cyclic GMP => Guanosine 3'-phosphate. 2',3'-Cyclic GMP + H2O <=> Guanosine 3'-phosphate (R05135, EC 3.1.4.16). Catalysed by 2',3'-cyclic-nucleotide 2'-phosphodiesterase / 3'-nucleotidase: IM538_06225; 2',3'-cyclic-nucleotide 2'-phosphodiesterase: IM538_11210.
- Guanosine 3'-phosphate => Guanosine. Guanosine 3'-phosphate + H2O <=> Guanosine + Orthophosphate (R02148, EC 3.1.3.6). Catalysed by 2',3'-cyclic-nucleotide 2'-phosphodiesterase / 3'-nucleotidase: IM538_06225.
- Sulfate => Adenylyl sulfate. ATP + Sulfate <=> Diphosphate + Adenylyl sulfate (R00529, EC 2.7.7.4). Catalysed by sulfate adenylyltransferase: sat (IM538_15035).
- Adenylyl sulfate => 3'-Phosphoadenylyl sulfate. ATP + Adenylyl sulfate <=> ADP + 3'-Phosphoadenylyl sulfate (R00509, EC 2.7.1.25). Catalysed by adenylylsulfate kinase: cysC (IM538_15030).

[Modules complete in this genome]
- De novo purine biosynthesis, PRPP + glutamine => IMP (M00048)
- Adenine ribonucleotide biosynthesis, IMP => ADP,ATP (M00049)
- Guanine ribonucleotide biosynthesis, IMP => GDP,GTP (M00050)
- Deoxyribonucleotide biosynthesis, ADP/GDP/CDP/UDP => dATP/dGTP/dCTP/dUTP (M00053)
- PRPP biosynthesis, ribose-5P => PRPP (M00005)
